# Glycerophospholipid metabolism - Dehalococcoides sp. UCH007
KEGG pathway duc00564
Organism: Dehalococcoides sp. UCH007 (Prokaryotes > Bacteria > Chloroflexota > Dehalococcoides)
The steps and any description are KEGG's general ones. This genome's genes are matched to them by orthology.
Class: Metabolism > Lipid metabolism

## Reactions
- Phosphatidate => CDP-diacylglycerol. CTP + Phosphatidate <=> Diphosphate + CDP-diacylglycerol (R01799, EC 2.7.7.41). Catalysed by phosphatidate cytidylyltransferase: cdsA (UCH007_03090).
- sn-Glycerol 3-phosphate <=> Glycerone phosphate. sn-Glycerol 3-phosphate + NAD+ <=> Glycerone phosphate + NADH + H+ (R00842, EC 1.1.1.94). Catalysed by glycerol-3-phosphate dehydrogenase (NAD(P)+): gpsA (UCH007_11580).
- sn-Glycerol 3-phosphate <=> Glycerone phosphate. sn-Glycerol 3-phosphate + NADP+ <=> Glycerone phosphate + NADPH + H+ (R00844, EC 1.1.1.94). Catalysed by glycerol-3-phosphate dehydrogenase (NAD(P)+): gpsA.
- sn-Glycerol 3-phosphate => 1-Acyl-sn-glycerol 3-phosphate. Acyl phosphate + sn-Glycerol 3-phosphate <=> 1-Acyl-sn-glycerol 3-phosphate + Orthophosphate (R12241, EC 2.3.1.275). Catalysed by acyl phosphate:glycerol-3-phosphate acyltransferase: UCH007_00080, UCH007_08040, UCH007_11570, UCH007_12000, UCH007_14800.
